A KEGG organism pathway
Organism: Pyrobaculum aerophilum (Prokaryotes > Archaea > Thermoproteota > Pyrobaculum)
The steps and any description are KEGG's general ones. This genome's genes are matched to them by orthology.

Reactions:
  L-Methionine => S-Adenosyl-L-methionine. Orthophosphate + Diphosphate + S-Adenosyl-L-methionine <=> ATP + L-Methionine + H2O (R00177, EC 2.5.1.6). Catalysed by S-adenosylmethionine synthetase: PAE0677.
  cis-beta-D-Glucosyl-2-hydroxycinnamate => cis-2-Hydroxycinnamate. cis-beta-D-Glucosyl-2-hydroxycinnamate + H2O <=> cis-2-Hydroxycinnamate + D-Glucose (R04998, EC 3.2.1.21). Catalysed by beta-glucosidase: PAE1736.
  3-Dehydroshikimate => 3,5-Dehydroshikimate. 3-Dehydroshikimate + NADP+ <=> 3,5-Dehydroshikimate + NADPH + H+ (R12885, EC 1.1.1.25). Catalysed by shikimate dehydrogenase: PAE1913.

The pathway described above: Biosynthesis of various plant secondary metabolites - Pyrobaculum aerophilum
KEGG pathway pai00999
Class: Metabolism > Biosynthesis of other secondary metabolites
